Galactose metabolism in Paraburkholderia sartisoli

Class: Carbohydrate metabolism. Proteins placed by automatic annotation (unreviewed entries).

Member: UDP-glucose 4-epimerase (EC 5.1.3.2). Genes: SAMN05192564_102287 (A0A1H4CF67)
  UDP-alpha-D-glucose = UDP-alpha-D-galactose [RHEA:22168]
